# Protein biosynthesis > translation elongation > eEF5 poly-P/G elongation factor activity > regulatory eEF5 hypusination

Organism: Micromonas commoda
Source: MapMan bin assignment (PLAZA 5.0)

Protein biosynthesis > translation elongation > eEF5 poly-P/G elongation factor activity > regulatory eEF5 hypusination > deoxyhypusine synthase (1):
MCO16G096

Protein biosynthesis > translation elongation > eEF5 poly-P/G elongation factor activity > regulatory eEF5 hypusination > deoxyhypusine hydroxylase (1):
MCO15G119

Identifier: 17.5.3.2
Parent bin: Protein biosynthesis > translation elongation > eEF5 poly-P/G elongation factor activity
Child terms with annotated genes: Protein biosynthesis > translation elongation > eEF5 poly-P/G elongation factor activity > regulatory eEF5 hypusination > deoxyhypusine synthase (1); Protein biosynthesis > translation elongation > eEF5 poly-P/G elongation factor activity > regulatory eEF5 hypusination > deoxyhypusine hydroxylase (1)
